A KEGG organism pathway
Organism: Eulemur rufifrons (Bennett's brown lemur) (Eukaryotes > Animals > Mammals > Primates)
Genes are placed on KEGG's reference pathway by orthology. The organism may not use every step.
Only part of this genome's gene assignments is listed here.

[Interactions and regulation (reference wiring, genes placed by orthology)]
Hyaluronate activates 138374768 [SIGLEC9].
138374768 [SIGLEC9] indirectly inhibits the complex of CYBB + CYBA + NCF2 + RAC1/RAC2 + NCF4.
The complex of CYBB + CYBA + NCF2 + RAC1/RAC2 + NCF4 activates Hydrogen peroxide/Superoxide.
Hydrogen peroxide/Superoxide indirectly activates ELANE.
ELANE changes state to ELANE.
138389814 [FCGR3] activates SYK.
SYK activates MAP3K7.
MAP3K7 activates MAP2K1/MAP2K2 by phosphorylation.
MAP2K1/MAP2K2 activates MAPK3/MAPK1 by phosphorylation.
MAPK3/MAPK1 indirectly activates the complex of CYBB + CYBA + NCF2 + RAC1/RAC2 + NCF4.
RAF1 activates MAP2K1/MAP2K2 by phosphorylation.
TLR7/TLR8 indirectly activates the complex of CYBB + CYBA + NCF2 + RAC1/RAC2 + NCF4.
12-O-Tetradecanoylphorbol 13-acetate indirectly activates PRKCA/PRKCB/PRKCG.
PRKCA/PRKCB/PRKCG activates ATG7.
PRKCA/PRKCB/PRKCG indirectly activates the complex of CYBB + CYBA + NCF2 + RAC1/RAC2 + NCF4.
SRC activates FCGR1A, FCGR2A, ITGB2/138394802 [ITGAM], ITGAL/ITGB2, CLEC7A, 138394802 [ITGAM], 138375702 [CR1] and C5AR1.
FCGR2A binds SYK.
SYK activates PLCB2 group (PLCB2, PLCB3, PLCB1, PLCB4, PLCG1, PLCG2) and PIK3CA group (PIK3CA, PIK3CB, PIK3CD, PIK3R2, PIK3R1, 138390622 [PIK3R1_2_3]).
SYK indirectly activates MAPK3/MAPK1.
PLCB2 group activates Diacylglycerol and D-myo-Inositol 1,4,5-trisphosphate.
Diacylglycerol activates PRKCA/PRKCB/PRKCG.
PIK3CA group activates Phosphatidylinositol-3,4,5-trisphosphate.
Phosphatidylinositol-3,4,5-trisphosphate activates AKT2/AKT3/AKT1 and NFKB1/RELA.
AKT2/AKT3/AKT1 indirectly activates MTOR.
MTOR indirectly activates ATG7.
CLEC7A binds SYK.
ITGAL/ITGB2 binds SYK.
ITGB2/138394802 [ITGAM] binds SYK.
C5AR1 binds SYK.
C5AR1 indirectly activates Calcium cation.
Calcium cation indirectly activates PADI4.
PADI4 changes state to PADI4.
138375702 [CR1] binds SYK.
138375702 [CR1] indirectly activates Calcium cation.
138394802 [ITGAM] binds SYK.
138394802 [ITGAM] indirectly activates Calcium cation.
VDAC1 group (VDAC1, VDAC2, VDAC3, SLC25A6, SLC25A5, SLC25A4, SLC25A31, PPIF) indirectly activates Hydrogen peroxide/Superoxide.
beta-D-Glucan activates ITGB2/138394802 [ITGAM] and ITGAL/ITGB2.
beta-D-Glucan activates CLEC7A.
Mannan activates ITGB2/138394802 [ITGAM] and ITGAL/ITGB2.
Formylmethionyl-leucyl-phenylalanine methyl ester activates 138374729 [FPRL].
138374729 [FPRL] indirectly activates PLCB2 group and PIK3CA group.
C3 activates 138394802 [ITGAM].
C3 activates 138375702 [CR1].
138388477 [C5] activates C5AR1.
Lipopolysaccharide activates TLR2 and TLR4.
TLR4 indirectly activates MAPK13 group (MAPK13, MAPK14, MAPK11, MAPK12).
TLR2 indirectly activates MAPK3/MAPK1.
The complex of ITGA2B + ITGB3/138380615 [ITGB3] binds FGA/FGB/FGG.
FGA/FGB/FGG binds ITGB2/138394802 [ITGAM].
VWF binds ITGB2/138394802 [ITGAM].

[Genes]
PIK3CA (138386476): phosphatidylinositol-4,5-bisphosphate 3-kinase catalytic subunit alpha/beta/delta [K00922; EC 2.7.1.153]
PIK3CB (138386643): phosphatidylinositol-4,5-bisphosphate 3-kinase catalytic subunit alpha/beta/delta [K00922; EC 2.7.1.153]
PIK3CD (138390436): phosphatidylinositol-4,5-bisphosphate 3-kinase catalytic subunit alpha/beta/delta [K00922; EC 2.7.1.153]
PLCG1 (138401153): phosphatidylinositol phospholipase C, gamma-1 [K01116; EC 3.1.4.11]
ELANE (138373990): leukocyte elastase [K01327; EC 3.4.21.37]
NFKB1 (138394013): nuclear factor NF-kappa-B p105 subunit [K02580]
PIK3R2 (138388382): phosphoinositide-3-kinase regulatory subunit alpha/beta/delta [K02649]
138390622: phosphoinositide-3-kinase regulatory subunit alpha/beta/delta [K02649]
PIK3R1 (138398271): phosphoinositide-3-kinase regulatory subunit alpha/beta/delta [K02649]
PRKCA (138392202): classical protein kinase C alpha type [K02677; EC 2.7.11.13]
VWF (138397437): von Willebrand factor [K03900]
FGA (138398862): fibrinogen alpha chain [K03903]
FGB (138399060): fibrinogen beta chain [K03904]
FGG (138399029): fibrinogen gamma chain [K03905]
C3 (138390535): complement component 3 [K03990]
138388477: complement component 5 [K03994]
C5AR1 (138374721): C5a anaphylatoxin chemotactic receptor 1 [K04010]
138375702: complement component (3b/4b) receptor 1 [K04011]
138374729: formyl peptide receptor-like [K04173]
RAF1 (138392974): RAF proto-oncogene serine/threonine-protein kinase [K04366; EC 2.7.11.1]
MAP2K1 (138392142): mitogen-activated protein kinase kinase 1 [K04368; EC 2.7.12.2]
MAP2K2 (138390757): mitogen-activated protein kinase kinase 2 [K04369; EC 2.7.12.2]
MAPK3 (138394041): mitogen-activated protein kinase 1/3 [K04371; EC 2.7.11.24]
MAPK1 (138401920): mitogen-activated protein kinase 1/3 [K04371; EC 2.7.11.24]
RAC1 (138394525): Ras-related C3 botulinum toxin substrate 1 [K04392]
MAP3K7 (138395898): mitogen-activated protein kinase kinase kinase 7 [K04427; EC 2.7.11.25]
MAPK13 (138395244): p38 MAP kinase [K04441; EC 2.7.11.24]
MAPK14 (138395533): p38 MAP kinase [K04441; EC 2.7.11.24]
MAPK11 (138396253): p38 MAP kinase [K04441; EC 2.7.11.24]
MAPK12 (138397578): p38 MAP kinase [K04441; EC 2.7.11.24]
AKT2 (138374757): RAC serine/threonine-protein kinase [K04456; EC 2.7.11.1]
AKT3 (138393399): RAC serine/threonine-protein kinase [K04456; EC 2.7.11.1]
AKT1 (138396936): RAC serine/threonine-protein kinase [K04456; EC 2.7.11.1]
RELA (138385332): transcription factor p65 [K04735]
CLCN5 (138377867): chloride channel 3/4/5 [K05012]
CLCN4 (138378566): chloride channel 3/4/5 [K05012]
CLCN3 (138398589): chloride channel 3/4/5 [K05012]
TLR7 (138378366): toll-like receptor 7 [K05404]
ACTG1 (138392272): actin beta/gamma 1 [K05692]
ACTB (138394537): actin beta/gamma 1 [K05692]
SRC (138401091): tyrosine-protein kinase Src [K05704; EC 2.7.10.2]
ITGAL (138394249): integrin alpha L [K05718]
SYK (138387099): spleen tyrosine kinase [K05855; EC 2.7.10.2]
PLCB2 (138376942): phosphatidylinositol phospholipase C, beta [K05858; EC 3.1.4.11]
PLCB3 (138385371): phosphatidylinositol phospholipase C, beta [K05858; EC 3.1.4.11]
PLCB1 (138400531): phosphatidylinositol phospholipase C, beta [K05858; EC 3.1.4.11]
PLCB4 (138400764): phosphatidylinositol phospholipase C, beta [K05858; EC 3.1.4.11]
PLCG2 (138402189): phosphatidylinositol phospholipase C, gamma-2 [K05859; EC 3.1.4.11]
VDAC1 (138392876): voltage-dependent anion channel protein 1 [K05862]
SLC25A6 (138377792): solute carrier family 25 (mitochondrial adenine nucleotide translocator), member 4/5/6/31 [K05863]
SLC25A5 (138379146): solute carrier family 25 (mitochondrial adenine nucleotide translocator), member 4/5/6/31 [K05863]
SLC25A4 (138398592): solute carrier family 25 (mitochondrial adenine nucleotide translocator), member 4/5/6/31 [K05863]
SLC25A31 (138398893): solute carrier family 25 (mitochondrial adenine nucleotide translocator), member 4/5/6/31 [K05863]
HDAC1 (138390563): histone deacetylase 1/2 [K06067; EC 3.5.1.98]
HDAC2 (138395159): histone deacetylase 1/2 [K06067; EC 3.5.1.98]
GP1BA (138392551): platelet glycoprotein Ib alpha chain [K06261]
138394802: integrin alpha M [K06461]
138389814: low affinity immunoglobulin gamma Fc receptor III [K06463]
ITGB2 (138386042): integrin beta 2 [K06464]
FCGR2A (138390743): low affinity immunoglobulin gamma Fc receptor II-a [K06472]
ITGA2B (138392178): integrin alpha 2B [K06476]
138380615: integrin beta 3 [K06493]
ITGB3 (138391685): integrin beta 3 [K06493]
FCGR1A (138390376): high affinity immunoglobulin gamma Fc receptor I [K06498]
SELPLG (138401672): selectin P ligand [K06544]
138374768: sialic acid binding Ig-like lectin 9 [K06740]
MTOR (138390449): serine/threonine-protein kinase mTOR [K07203; EC 2.7.11.1]
RAC2 (138396381): Ras-related C3 botulinum toxin substrate 2 [K07860]
CYBA (138373732): cytochrome b-245, alpha polypeptide [K08009]
NCF2 (138375852): neutrophil cytosolic factor 2 [K08010]
NCF4 (138396815): neutrophil cytosolic factor 4 [K08012]
ATG7 (138393242): ubiquitin-like modifier-activating enzyme ATG7 [K08337]
PPIF (138376305): peptidyl-prolyl isomerase F (cyclophilin D) [K09565; EC 5.2.1.8]
AQP9 (138392591): aquaporin-9 [K09877]
CLEC7A (138396848): C-type lectin domain family 7 member A [K10074]
TLR2 (138398593): toll-like receptor 2 [K10159]
TLR4 (138387524): toll-like receptor 4 [K10160]
TLR8 (138378312): toll-like receptor 8 [K10170]
138378702: histone H2A-Bbd type 2/3-like [K11251]
138390044: histone H2A type 2-B [K11251]
138390049: histone H2A type 2-A [K11251]
138398717: histone H2A type 1-B-like [K11251]
138398856: histone H2A type 1-D-like [K11251]
138398976: histone H2A type 1-C [K11251]
138390057: histone H2B type 2-F [K11252]
138398722: histone H2B type 1-C/E/F/G/I-like [K11252]
138398738: histone H2B type 1-C/E/F/G/I [K11252]
H3-4 (138382846): histone H3.1t [K11253]
H3C15 (138390048): histone H3.2 [K11253]
H3Y2 (138398277): histone H3.X [K11253]
138398887: histone H3.1 [K11253]
H3C10 (138399079): histone H3.1 [K11253]
138399081: histone H3.1 [K11253]
HDAC3 (138393099): histone deacetylase 3 [K11404; EC 3.5.1.98]
HDAC8 (138377917): histone deacetylase 8 [K11405; EC 3.5.1.98]
HDAC4 (138381324): histone deacetylase 4/5 [K11406; EC 3.5.1.98]
HDAC5 (138392171): histone deacetylase 4/5 [K11406; EC 3.5.1.98]
HDAC6 (138377903): histone deacetylase 6 [K11407; EC 3.5.1.98]
HDAC7 (138396260): histone deacetylase 7 [K11408; EC 3.5.1.98]
HDAC9 (138377385): histone deacetylase 9 [K11409; EC 3.5.1.98]
HDAC11 (138392985): histone deacetylase 11 [K11418; EC 3.5.1.98]
CAMP (138386870): cathelicidin antimicrobial peptide [K13916]
VDAC2 (138376662): voltage-dependent anion channel protein 2 [K15040]
VDAC3 (138393813): voltage-dependent anion channel protein 3 [K15041]
HDAC10 (138396571): histone deacetylase 10 [K18671; EC 3.5.1.98]
PRKCB (138394202): classical protein kinase C beta type [K19662; EC 2.7.11.13]
PRKCG (138374514): classical protein kinase C gamma type [K19663; EC 2.7.11.13]
AGER (138395837): receptor for advanced glycosylation end products [K19722]
GSDMD (138381581): gasdermin-D [K20917]
CYBB (138377805): NADPH oxidase 2 [K21421; EC 1.-.-.-]
PADI4 (138389187): protein-arginine deiminase 4 [K24669; EC 3.5.3.15]

Name of this pathway: Neutrophil extracellular trap formation - Eulemur rufifrons (Bennett's brown lemur)
KEGG pathway eruf04613
Class: Organismal Systems > Immune system
